One subsystem of EMBL GEMs Kriegella aquimaris DSM 19886, a genome-scale metabolic model of Kriegella aquimaris DSM 19886: 113 reactions and 38 genes.
The model file names no subsystems; reactions are grouped by the subsystem or pathway that their identifiers have in BiGG, VMH, KEGG or MetaCyc, so a group may be only a fragment of its pathway.

1. 3-oxoacyl-[acyl-carrier-protein] reductase (n-C4:0), EC 1.1.1.100
   Acetoacetyl-ACP + H+ + NADPH ⇌ (3R)-3-Hydroxyacyl-[acyl-carrier protein] + NADP+  (cytosol)
   Genes: WP_089884370.1 or WP_089884611.1 or WP_089892318.1

2. 3-hydroxyacyl-[acyl-carrier-protein] dehydratase (n-C4:0), EC 4.2.1.58
   (3R)-3-Hydroxyacyl-[acyl-carrier protein] → But-2-enoyl-[acyl-carrier protein] + H2O  (cytosol)
   Genes: WP_089884250.1 or WP_089891879.1

3. Enoyl-[acyl-carrier-protein] reductase (NADH) (n-C4:0), EC 2.3.1.-
   But-2-enoyl-[acyl-carrier protein] + H+ + NADH → Butyryl-ACP (n-C4:0ACP) + NAD+  (cytosol)
   Genes: WP_089885542.1 or WP_089894429.1

4. 3-oxoacyl-[acyl-carrier-protein] synthase (n-C6:0), EC 2.3.1.86
   Butyryl-ACP (n-C4:0ACP) + H+ + Malonyl-[acyl-carrier protein] → 3-Oxohexanoyl-[acyl-carrier protein] + Acyl carrier protein + CO2  (cytosol)
   Genes: WP_089886366.1 or WP_089886542.1 or WP_089891468.1 or WP_089891502.1

5. 3-oxoacyl-[acyl-carrier-protein] reductase (n-C6:0), EC 2.3.1.86
   3-Oxohexanoyl-[acyl-carrier protein] + H+ + NADPH ⇌ (R)-3-Hydroxyhexanoyl-[acyl-carrier protein] + NADP+  (cytosol)
   Genes: WP_089884370.1 or WP_089884611.1 or WP_089892318.1

6. 3-hydroxyacyl-[acyl-carrier-protein] dehydratase (n-C6:0), EC 4.2.1.59
   (R)-3-Hydroxyhexanoyl-[acyl-carrier protein] → H2O + Trans-Hex-2-enoyl-[acyl-carrier protein]  (cytosol)
   Genes: WP_089884250.1 or WP_089891879.1

7. Enoyl-[acyl-carrier-protein] reductase (NADH) (n-C6:0), EC 2.3.1.-
   H+ + NADH + Trans-Hex-2-enoyl-[acyl-carrier protein] → Hexanoyl-ACP (n-C6:0ACP) + NAD+  (cytosol)
   Genes: WP_089885542.1 or WP_089894429.1

8. 3-oxoacyl-[acyl-carrier-protein] synthase (n-C8:0), EC 2.3.1.86
   H+ + Hexanoyl-ACP (n-C6:0ACP) + Malonyl-[acyl-carrier protein] → 3-Oxooctanoyl-[acyl-carrier protein] + Acyl carrier protein + CO2  (cytosol)
   Genes: WP_089886366.1 or WP_089886542.1 or WP_089891468.1 or WP_089891502.1

9. 3-oxoacyl-[acyl-carrier-protein] reductase (n-C8:0), EC 2.3.1.86
   3-Oxooctanoyl-[acyl-carrier protein] + H+ + NADPH ⇌ (R)-3-Hydroxyoctanoyl-[acyl-carrier protein] + NADP+  (cytosol)
   Genes: WP_089884370.1 or WP_089884611.1 or WP_089892318.1

10. 3-hydroxyacyl-[acyl-carrier-protein] dehydratase (n-C8:0), EC 4.2.1.59
   (R)-3-Hydroxyoctanoyl-[acyl-carrier protein] → H2O + Trans-Oct-2-enoyl-[acyl-carrier protein]  (cytosol)
   Genes: WP_089884250.1 or WP_089891879.1

11. Enoyl-[acyl-carrier-protein] reductase (NADH) (n-C8:0), EC 2.3.1.-
   H+ + NADH + Trans-Oct-2-enoyl-[acyl-carrier protein] → NAD+ + Octanoyl-ACP (n-C8:0ACP)  (cytosol)
   Genes: WP_089885542.1 or WP_089894429.1

12. 3-oxoacyl-[acyl-carrier-protein] synthase (n-C10:0), EC 2.3.1.86
   H+ + Malonyl-[acyl-carrier protein] + Octanoyl-ACP (n-C8:0ACP) → 3-Oxodecanoyl-[acyl-carrier protein] + Acyl carrier protein + CO2  (cytosol)
   Genes: WP_089886366.1 or WP_089886542.1 or WP_089891468.1 or WP_089891502.1

13. 3-oxoacyl-[acyl-carrier-protein] reductase (n-C10:0), EC 2.3.1.86
   3-Oxodecanoyl-[acyl-carrier protein] + H+ + NADPH ⇌ (R)-3-Hydroxydecanoyl-[acyl-carrier protein] + NADP+  (cytosol)
   Genes: WP_089884370.1 or WP_089884611.1 or WP_089892318.1

14. 3-hydroxyacyl-[acyl-carrier-protein] dehydratase (n-C10:0), EC 4.2.1.59
   (R)-3-Hydroxydecanoyl-[acyl-carrier protein] → H2O + Trans-Dec-2-enoyl-[acyl-carrier protein]  (cytosol)
   Genes: WP_089884250.1 or WP_089891879.1

15. Enoyl-[acyl-carrier-protein] reductase (NADH) (n-C10:0), EC 2.3.1.-
   H+ + NADH + Trans-Dec-2-enoyl-[acyl-carrier protein] → Decanoyl-ACP (n-C10:0ACP) + NAD+  (cytosol)
   Genes: WP_089885542.1 or WP_089894429.1

16. 3-oxoacyl-[acyl-carrier-protein] synthase (n-C12:0), EC 2.3.1.86
   Decanoyl-ACP (n-C10:0ACP) + H+ + Malonyl-[acyl-carrier protein] → 3-Oxododecanoyl-[acyl-carrier protein] + Acyl carrier protein + CO2  (cytosol)
   Genes: WP_089886366.1 or WP_089886542.1 or WP_089891468.1 or WP_089891502.1

17. 3-oxoacyl-[acyl-carrier-protein] reductase (n-C12:0), EC 2.3.1.86
   3-Oxododecanoyl-[acyl-carrier protein] + H+ + NADPH ⇌ (R)-3-Hydroxydodecanoyl-[acyl-carrier protein] + NADP+  (cytosol)
   Genes: WP_089884370.1 or WP_089884611.1 or WP_089892318.1

18. 3-hydroxyacyl-[acyl-carrier-protein] dehydratase (n-C12:0), EC 4.2.1.59
   (R)-3-Hydroxydodecanoyl-[acyl-carrier protein] → H2O + Trans-Dodec-2-enoyl-[acyl-carrier protein]  (cytosol)
   Genes: WP_089884250.1 or WP_089891879.1

19. Enoyl-[acyl-carrier-protein] reductase (NADH) (n-C12:0), EC 2.3.1.-
   H+ + NADH + Trans-Dodec-2-enoyl-[acyl-carrier protein] → Dodecanoyl-ACP (n-C12:0ACP) + NAD+  (cytosol)
   Genes: WP_089885542.1 or WP_089894429.1

20. 3-oxoacyl-[acyl-carrier-protein] synthase (n-C14:0), EC 2.3.1.86
   Dodecanoyl-ACP (n-C12:0ACP) + H+ + Malonyl-[acyl-carrier protein] → 3-Oxotetradecanoyl-[acyl-carrier protein] + Acyl carrier protein + CO2  (cytosol)
   Genes: WP_089886366.1 or WP_089886542.1 or WP_089891468.1 or WP_089891502.1

21. 3-oxoacyl-[acyl-carrier-protein] reductase (n-C14:0), EC 2.3.1.86
   3-Oxotetradecanoyl-[acyl-carrier protein] + H+ + NADPH ⇌ (R)-3-Hydroxytetradecanoyl-[acyl-carrier protein] + NADP+  (cytosol)
   Genes: WP_089884370.1 or WP_089884611.1 or WP_089892318.1

22. 3-hydroxyacyl-[acyl-carrier-protein] dehydratase (n-C14:0), EC 4.2.1.59
   (R)-3-Hydroxytetradecanoyl-[acyl-carrier protein] → H2O + Trans-Tetradec-2-enoyl-[acyl-carrier protein]  (cytosol)
   Genes: WP_089884250.1 or WP_089891879.1

23. Enoyl-[acyl-carrier-protein] reductase (NADH) (n-C14:0), EC 2.3.1.-
   H+ + NADH + Trans-Tetradec-2-enoyl-[acyl-carrier protein] → Myristoyl-ACP (n-C14:0ACP) + NAD+  (cytosol)
   Genes: WP_089885542.1 or WP_089894429.1

24. 3-oxoacyl-[acyl-carrier-protein] synthase (n-C16:0), EC 2.3.1.86
   H+ + Malonyl-[acyl-carrier protein] + Myristoyl-ACP (n-C14:0ACP) → 3-Oxohexadecanoyl-[acyl-carrier protein] + Acyl carrier protein + CO2  (cytosol)
   Genes: WP_089886366.1 or WP_089886542.1 or WP_089891468.1 or WP_089891502.1

25. 3-oxoacyl-[acyl-carrier-protein] reductase (n-C16:0), EC 2.3.1.86
   3-Oxohexadecanoyl-[acyl-carrier protein] + H+ + NADPH ⇌ R-3-hydroxypalmitoyl-[acyl-carrier protein] + NADP+  (cytosol)
   Genes: WP_089884370.1 or WP_089884611.1 or WP_089892318.1

26. 3-hydroxyacyl-[acyl-carrier-protein] dehydratase (n-C16:0), EC 4.2.1.59
   R-3-hydroxypalmitoyl-[acyl-carrier protein] → H2O + Trans-Hexadec-2-enoyl-[acyl-carrier protein]  (cytosol)
   Genes: WP_089884250.1 or WP_089891879.1

27. Enoyl-[acyl-carrier-protein] reductase (NADH) (n-C16:0), EC 1.3.1.9
   H+ + NADH + Trans-Hexadec-2-enoyl-[acyl-carrier protein] → NAD+ + Palmitoyl-ACP (n-C16:0ACP)  (cytosol)
   Genes: WP_089885542.1 or WP_089894429.1

28. 3-oxoacyl-[acyl-carrier-protein] synthase (n-C18:0), EC 2.3.1.41
   H+ + Malonyl-[acyl-carrier protein] + Palmitoyl-ACP (n-C16:0ACP) → 3-Oxooctadecanoyl-[acyl-carrier protein] + Acyl carrier protein + CO2  (cytosol)
   Genes: WP_089886366.1 or WP_089886542.1 or WP_089891468.1 or WP_089891502.1

29. 3-oxoacyl-[acyl-carrier-protein] reductase (n-C18:0), EC 1.1.1.100
   3-Oxooctadecanoyl-[acyl-carrier protein] + H+ + NADPH ⇌ (R)-3-Hydroxyoctadecanoyl-[acyl-carrier protein] + NADP+  (cytosol)
   Genes: WP_089884370.1 or WP_089884611.1 or WP_089892318.1

30. 3-hydroxyacyl-[acyl-carrier-protein] dehydratase (n-C18:0), EC 4.2.1.61
   (R)-3-Hydroxyoctadecanoyl-[acyl-carrier protein] → H2O + Trans-octadec-2-enoyl-[acyl-carrier protein]  (cytosol)
   Genes: WP_089884250.1 or WP_089891879.1

31. Enoyl-[acyl-carrier-protein] reductase (NADH) (n-C18:0), EC 1.3.1.9
   H+ + NADH + Trans-octadec-2-enoyl-[acyl-carrier protein] → NAD+ + Octadecanoyl-ACP (n-C18:0ACP)  (cytosol)
   Genes: WP_089885542.1 or WP_089894429.1

32. Enoyl-[acyl-carrier-protein] reductase (NADPH) (n-C18:0), EC 1.3.1.10
   H+ + NADPH + Trans-octadec-2-enoyl-[acyl-carrier protein] → NADP+ + Octadecanoyl-ACP (n-C18:0ACP)  (cytosol)
   Genes: WP_089885542.1

33. Acyl-[acyl-carrier-protein] synthetase (n-C14:0), EC 6.2.1.20
   Acyl carrier protein + ATP + Tetradecanoate (n-C14:0) → AMP + Myristoyl-ACP (n-C14:0ACP) + Diphosphate  (cytosol)

34. Fatty-acyl-ACP hydrolase, EC 3.1.2.14
   H2O + Myristoyl-ACP (n-C14:0ACP) → Acyl carrier protein + H+ + Tetradecanoate (n-C14:0)  (cytosol)
   Genes: WP_089884164.1

35. Acyl-[acyl-carrier-protein] synthetase  (n-C14:1), EC 6.2.1.20
   Acyl carrier protein + ATP + Tetradecenoate (n-C14:1) → AMP + Diphosphate + Cis-tetradec-7-enoyl-[acyl-carrier protein] (n-C14:1)  (cytosol)

36. 3-oxoacyl-[acyl-carrier-protein] synthase (n-C16:1), EC 2.3.1.41
   H+ + Malonyl-[acyl-carrier protein] + Cis-tetradec-7-enoyl-[acyl-carrier protein] (n-C14:1) → 3-oxo-cis-palm-9-eoyl-[acyl-carrier protein] + Acyl carrier protein + CO2  (cytosol)
   Genes: WP_089886366.1 or WP_089886542.1 or WP_089891468.1 or WP_089891502.1

37. 3-oxoacyl-[acyl-carrier-protein] reductase (n-C16:1), EC 1.1.1.100
   3-oxo-cis-palm-9-eoyl-[acyl-carrier protein] + H+ + NADPH → (R)-3-hydroxy-cis-palm-9-eoyl-[acyl-carrier protein] + NADP+  (cytosol)
   Genes: WP_089884370.1 or WP_089884611.1 or WP_089892318.1

38. 3-hydroxyacyl-[acyl-carrier-protein] dehydratase (n-C16:1), EC 4.2.1.61
   (R)-3-hydroxy-cis-palm-9-eoyl-[acyl-carrier protein] → H2O + Trans-3-cis-9-palmitoleoyl-[acyl-carrier protein]  (cytosol)
   Genes: WP_089884250.1 or WP_089891879.1

39. Enoyl-[acyl-carrier-protein] reductase (NADH) (n-C16:1), EC 1.3.1.9
   H+ + NADH + Trans-3-cis-9-palmitoleoyl-[acyl-carrier protein] → Cis-hexadec-9-enoyl-[acyl-carrier protein] (n-C16:1) + NAD+  (cytosol)
   Genes: WP_089885542.1 or WP_089894429.1

40. 3-oxoacyl-[acyl-carrier-protein] synthase (n-C18:1), EC 2.3.1.179
   H+ + Cis-hexadec-9-enoyl-[acyl-carrier protein] (n-C16:1) + Malonyl-[acyl-carrier protein] → 3-oxo-cis-vacc-11-enoyl-[acyl-carrier protein] + Acyl carrier protein + CO2  (cytosol)
   Genes: WP_089886366.1 or WP_089886542.1 or WP_089891468.1 or WP_089891502.1

41. 3-oxoacyl-[acyl-carrier-protein] reductase (n-C18:1), EC 1.1.1.100
   3-oxo-cis-vacc-11-enoyl-[acyl-carrier protein] + H+ + NADPH → (R)-3-hydroxy-cis-vacc-11-enoyl-[acyl-carrier protein] + NADP+  (cytosol)
   Genes: WP_089884370.1 or WP_089884611.1 or WP_089892318.1

42. 3-hydroxyacyl-[acyl-carrier-protein] dehydratase (n-C18:1), EC 4.2.1.61
   (R)-3-hydroxy-cis-vacc-11-enoyl-[acyl-carrier protein] → H2O + Trans-3-cis-11-vacceoyl-[acyl-carrier protein]  (cytosol)
   Genes: WP_089884250.1 or WP_089891879.1

43. Enoyl-[acyl-carrier-protein] reductase (NADH) (n-C18:1), EC 1.3.1.9
   H+ + NADH + Trans-3-cis-11-vacceoyl-[acyl-carrier protein] → NAD+ + Cis-octadec-11-enoyl-[acyl-carrier protein] (n-C18:1)  (cytosol)
   Genes: WP_089885542.1 or WP_089894429.1

44. Enoyl-[acyl-carrier-protein] reductase (NADPH) (n-C18:1), EC 1.3.1.10
   H+ + NADPH + Trans-3-cis-11-vacceoyl-[acyl-carrier protein] → NADP+ + Cis-octadec-11-enoyl-[acyl-carrier protein] (n-C18:1)  (cytosol)
   Genes: WP_089885542.1

45. Acyl-[acyl-carrier-protein] synthetase  (n-C10:0), EC 6.2.1.20
   Acyl carrier protein + ATP + Decanoate (n-C10:0) → AMP + Decanoyl-ACP (n-C10:0ACP) + Diphosphate  (cytosol)

46. Fatty-acyl-ACP hydrolase, EC 3.1.2.21
   Decanoyl-ACP (n-C10:0ACP) + H2O → Acyl carrier protein + Decanoate (n-C10:0) + H+  (cytosol)
   Genes: WP_089884164.1

47. Fatty-acyl-ACP hydrolase, EC 3.1.2.14
   H2O + Cis-hexadec-9-enoyl-[acyl-carrier protein] (n-C16:1) → Acyl carrier protein + H+ + Hexadecenoate (n-C16:1)  (cytosol)
   Genes: WP_089884164.1

48. Enoyl-[acyl-carrier-protein] reductase (NADPH) (n-C16:1), EC 1.3.1.10
   H+ + NADPH + Trans-3-cis-9-palmitoleoyl-[acyl-carrier protein] → Cis-hexadec-9-enoyl-[acyl-carrier protein] (n-C16:1) + NADP+  (cytosol)
   Genes: WP_089885542.1

49. Fatty-acyl-ACP hydrolase, EC 3.1.2.14
   H2O + Cis-tetradec-7-enoyl-[acyl-carrier protein] (n-C14:1) → Acyl carrier protein + H+ + Tetradecenoate (n-C14:1)  (cytosol)
   Genes: WP_089884164.1

50. Fatty-acyl-ACP hydrolase, EC 3.1.2.14
   H2O + Palmitoyl-ACP (n-C16:0ACP) → Acyl carrier protein + H+ + Hexadecanoate (n-C16:0)  (cytosol)
   Genes: WP_089884164.1

51. Enoyl-[acyl-carrier-protein] reductase (NADPH) (n-C16:0), EC 1.3.1.10
   H+ + NADPH + Trans-Hexadec-2-enoyl-[acyl-carrier protein] → NADP+ + Palmitoyl-ACP (n-C16:0ACP)  (cytosol)
   Genes: WP_089885542.1

52. Enoyl-[acyl-carrier-protein] reductase (NADPH) (n-C14:0), EC 2.3.1.86
   H+ + NADPH + Trans-Tetradec-2-enoyl-[acyl-carrier protein] → Myristoyl-ACP (n-C14:0ACP) + NADP+  (cytosol)
   Genes: WP_089885542.1

53. Fatty-acyl-ACP hydrolase, EC 3.1.2.21
   Dodecanoyl-ACP (n-C12:0ACP) + H2O → Acyl carrier protein + Dodecanoate (n-C12:0) + H+  (cytosol)
   Genes: WP_089884164.1

54. Enoyl-[acyl-carrier-protein] reductase (NADPH) (n-C12:0), EC 2.3.1.86
   H+ + NADPH + Trans-Dodec-2-enoyl-[acyl-carrier protein] → Dodecanoyl-ACP (n-C12:0ACP) + NADP+  (cytosol)
   Genes: WP_089885542.1

55. Enoyl-[acyl-carrier-protein] reductase (NADPH) (n-C10:0), EC 2.3.1.86
   H+ + NADPH + Trans-Dec-2-enoyl-[acyl-carrier protein] → Decanoyl-ACP (n-C10:0ACP) + NADP+  (cytosol)
   Genes: WP_089885542.1

56. Trans-2-decenoyl-ACP isomerase
   Trans-Dec-2-enoyl-[acyl-carrier protein] ⇌ Cis-dec-3-enoyl-[acyl-carrier protein] (n-C10:1)  (cytosol)
   Genes: WP_089891879.1

57. 3-oxoacyl-[acyl-carrier-protein] synthase (n-C12:1), EC 2.3.1.41
   Cis-dec-3-enoyl-[acyl-carrier protein] (n-C10:1) + H+ + Malonyl-[acyl-carrier protein] → 3-oxo-cis-dodec-5-enoyl-[acyl-carrier protein] + Acyl carrier protein + CO2  (cytosol)
   Genes: WP_089886366.1 or WP_089886542.1 or WP_089891468.1 or WP_089891502.1

58. 3-oxoacyl-[acyl-carrier-protein] reductase (n-C12:1), EC 1.1.1.100
   3-oxo-cis-dodec-5-enoyl-[acyl-carrier protein] + H+ + NADPH → (R)-3-hydroxy-cis-dodec-5-enoyl-[acyl-carrier protein] + NADP+  (cytosol)
   Genes: WP_089884370.1 or WP_089884611.1 or WP_089892318.1

59. 3-hydroxyacyl-[acyl-carrier-protein] dehydratase (n-C12:1), EC 4.2.1.61
   (R)-3-hydroxy-cis-dodec-5-enoyl-[acyl-carrier protein] → H2O + Trans-3-cis-5-dodecenoyl-[acyl-carrier protein]  (cytosol)
   Genes: WP_089884250.1 or WP_089891879.1

60. Enoyl-[acyl-carrier-protein] reductase (NADH) (n-C12:1), EC 1.3.1.9
   H+ + NADH + Trans-3-cis-5-dodecenoyl-[acyl-carrier protein] → Cis-dodec-5-enoyl-[acyl-carrier protein] (n-C12:1) + NAD+  (cytosol)
   Genes: WP_089885542.1 or WP_089894429.1

61. 3-oxoacyl-[acyl-carrier-protein] synthase (n-C14:1), EC 2.3.1.41
   Cis-dodec-5-enoyl-[acyl-carrier protein] (n-C12:1) + H+ + Malonyl-[acyl-carrier protein] → 3-oxo-cis-myristol-7-eoyl-[acyl-carrier protein] + Acyl carrier protein + CO2  (cytosol)
   Genes: WP_089886366.1 or WP_089886542.1 or WP_089891468.1 or WP_089891502.1

62. 3-oxoacyl-[acyl-carrier-protein] reductase (n-C14:1), EC 1.1.1.100
   3-oxo-cis-myristol-7-eoyl-[acyl-carrier protein] + H+ + NADPH → (R)-3-hydroxy-cis-myristol-7-eoyl-[acyl-carrier protein] + NADP+  (cytosol)
   Genes: WP_089884370.1 or WP_089884611.1 or WP_089892318.1

63. 3-hydroxyacyl-[acyl-carrier-protein] dehydratase (n-C14:1), EC 4.2.1.61
   (R)-3-hydroxy-cis-myristol-7-eoyl-[acyl-carrier protein] → H2O + Trans-3-cis-7-myristoleoyl-[acyl-carrier protein]  (cytosol)
   Genes: WP_089884250.1 or WP_089891879.1

64. Enoyl-[acyl-carrier-protein] reductase (NADH) (n-C14:1), EC 1.3.1.9
   H+ + NADH + Trans-3-cis-7-myristoleoyl-[acyl-carrier protein] → NAD+ + Cis-tetradec-7-enoyl-[acyl-carrier protein] (n-C14:1)  (cytosol)
   Genes: WP_089885542.1 or WP_089894429.1

65. Enoyl-[acyl-carrier-protein] reductase (NADPH) (n-C14:1), EC 1.3.1.10
   H+ + NADPH + Trans-3-cis-7-myristoleoyl-[acyl-carrier protein] → NADP+ + Cis-tetradec-7-enoyl-[acyl-carrier protein] (n-C14:1)  (cytosol)
   Genes: WP_089885542.1

66. Enoyl-[acyl-carrier-protein] reductase (NADPH) (n-C12:1), EC 1.3.1.10
   H+ + NADPH + Trans-3-cis-5-dodecenoyl-[acyl-carrier protein] → Cis-dodec-5-enoyl-[acyl-carrier protein] (n-C12:1) + NADP+  (cytosol)
   Genes: WP_089885542.1

67. Fatty-acyl-ACP hydrolase, EC 3.1.2.21
   H2O + Octanoyl-ACP (n-C8:0ACP) → Acyl carrier protein + H+ + Octanoate (n-C8:0)  (cytosol)
   Genes: WP_089884164.1

68. Enoyl-[acyl-carrier-protein] reductase (NADPH) (n-C8:0), EC 2.3.1.86
   H+ + NADPH + Trans-Oct-2-enoyl-[acyl-carrier protein] → NADP+ + Octanoyl-ACP (n-C8:0ACP)  (cytosol)
   Genes: WP_089885542.1

69. Enoyl-[acyl-carrier-protein] reductase (NADPH) (n-C6:0), EC 2.3.1.86
   H+ + NADPH + Trans-Hex-2-enoyl-[acyl-carrier protein] → Hexanoyl-ACP (n-C6:0ACP) + NADP+  (cytosol)
   Genes: WP_089885542.1

70. Enoyl-[acyl-carrier-protein] reductase (NADPH) (n-C4:0), EC 2.3.1.86
   But-2-enoyl-[acyl-carrier protein] + H+ + NADPH → Butyryl-ACP (n-C4:0ACP) + NADP+  (cytosol)
   Genes: WP_089885542.1

71. D-alanine-D-alanine ligase (reversible), EC 6.3.2.4
   2 D-Alanine + ATP ⇌ ADP + D-Alanyl-D-alanine + H+ + Phosphate  (cytosol)
   Genes: WP_089894998.1

72. UDP-N-acetylmuramoyl-L-alanyl-D-glutamyl-meso-2,6-diaminopimeloyl-D-alanyl-D-alanine synthetase, EC 6.3.2.10
   D-Alanyl-D-alanine + ATP + UDP-N-acetylmuramoyl-L-alanyl-D-gamma-glutamyl-meso-2,6-diaminopimelate → ADP + H+ + Phosphate + UDP-N-acetylmuramoyl-L-alanyl-D-glutamyl-meso-2,6-diaminopimeloyl-D-alanyl-D-alanine  (cytosol)
   Genes: WP_089888617.1

73. Phospho-N-acetylmuramoyl-pentapeptide-transferase (meso-2,6-diaminopimelate), EC 2.7.8.13
   Undecaprenyl phosphate + UDP-N-acetylmuramoyl-L-alanyl-D-glutamyl-meso-2,6-diaminopimeloyl-D-alanyl-D-alanine → Undecaprenyl-diphospho-N-acetylmuramoyl-L-alanyl-D-glutamyl-meso-2,6-diaminopimeloyl-D-alanyl-D-alanine + UMP  (cytosol)
   Genes: WP_089888363.1

74. UDP-N-acetylglucosamine-N-acetylmuramyl-(pentapeptide)pyrophosphoryl-undecaprenol N-acetylglucosamine transferase, EC 2.4.1.227
   UDP-N-acetyl-D-glucosamine + Undecaprenyl-diphospho-N-acetylmuramoyl-L-alanyl-D-glutamyl-meso-2,6-diaminopimeloyl-D-alanyl-D-alanine → H+ + Undecaprenyl-diphospho-N-acetylmuramoyl-(N-acetylglucosamine)-L-ala-D-glu-meso-2,6-diaminopimeloyl-D-ala-D-ala + UDP  (cytosol)
   Genes: WP_089888355.1

75. Ethanolamine ammonia-lyase, EC 4.3.1.7
   Ethanolamine → Acetaldehyde + Ammonium  (cytosol)

76. Fatty-acid-CoA ligase (decanoate transport via vectoral Co-A coupling)
   ATP [cytosol] + CoA [cytosol] + Decanoate (n-C10:0) [periplasm] + H+ [periplasm] → AMP [cytosol] + Decanoyl-CoA (n-C10:0CoA) [cytosol] + H+ [cytosol] + Diphosphate [cytosol]
   Genes: WP_089893514.1

77. Fatty-acid-CoA ligase (dodecanoate transport via vectoral Co-A coupling)
   ATP [cytosol] + CoA [cytosol] + Dodecanoate (n-C12:0) [periplasm] + H+ [periplasm] → AMP [cytosol] + Dodecanoyl-CoA (n-C12:0CoA) [cytosol] + H+ [cytosol] + Diphosphate [cytosol]
   Genes: WP_089893514.1

78. Fatty-acid-CoA ligase (tetradecanoate transport via vectoral Co-A coupling)
   ATP [cytosol] + CoA [cytosol] + H+ [periplasm] + Tetradecanoate (n-C14:0) [periplasm] → AMP [cytosol] + H+ [cytosol] + Diphosphate [cytosol] + Tetradecanoyl-CoA (n-C14:0CoA) [cytosol]
   Genes: WP_089893514.1

79. Fatty-acid-CoA thioesterase (tetradecanoate), EC 3.1.2.2
   H2O + Tetradecanoyl-CoA (n-C14:0CoA) → CoA + H+ + Tetradecanoate (n-C14:0)  (cytosol)
   Genes: WP_089889190.1

80. Fatty-acid-CoA ligase (tetradecenoate transport via vectoral Co-A coupling)
   ATP [cytosol] + CoA [cytosol] + H+ [periplasm] + Tetradecenoate (n-C14:1) [periplasm] → AMP [cytosol] + H+ [cytosol] + Diphosphate [cytosol] + Tetradecenoyl-CoA (n-C14:1CoA) [cytosol]
   Genes: WP_089893514.1

81. Fatty-acid-CoA ligase (hexadecanoate transport via vectoral Co-A coupling)
   ATP [cytosol] + CoA [cytosol] + H+ [periplasm] + Hexadecanoate (n-C16:0) [periplasm] → AMP [cytosol] + H+ [cytosol] + Palmitoyl-CoA (n-C16:0CoA) [cytosol] + Diphosphate [cytosol]
   Genes: WP_089893514.1

82. Fatty-acid-CoA thioesterase (hexadecanoate), EC 3.1.2.22
   H2O + Palmitoyl-CoA (n-C16:0CoA) → CoA + H+ + Hexadecanoate (n-C16:0)  (cytosol)
   Genes: WP_089889190.1

83. Fatty-acid-CoA ligase (hexadecenoate transport via vectoral Co-A coupling)
   ATP [cytosol] + CoA [cytosol] + H+ [periplasm] + Hexadecenoate (n-C16:1) [periplasm] → AMP [cytosol] + H+ [cytosol] + Hexadecenoyl-CoA (n-C16:1CoA) [cytosol] + Diphosphate [cytosol]
   Genes: WP_089893514.1

84. Fatty-acid-CoA thioesterase (hexadecenoate)
   H2O + Hexadecenoyl-CoA (n-C16:1CoA) → CoA + H+ + Hexadecenoate (n-C16:1)  (cytosol)
   Genes: WP_089889190.1

85. Fatty-acid-CoA ligase (octadecanoate transport via vectoral Co-A coupling)
   ATP [cytosol] + CoA [cytosol] + H+ [periplasm] + Octadecanoate (n-C18:0) [periplasm] → AMP [cytosol] + H+ [cytosol] + Diphosphate [cytosol] + Stearoyl-CoA (n-C18:0CoA) [cytosol]
   Genes: WP_089893514.1

86. Fatty-acid-CoA ligase (octadecenoate transport via vectoral Co-A coupling)
   ATP [cytosol] + CoA [cytosol] + H+ [periplasm] + Octadecenoate (n-C18:1) [periplasm] → AMP [cytosol] + H+ [cytosol] + Octadecenoyl-CoA (n-C18:1CoA) [cytosol] + Diphosphate [cytosol]
   Genes: WP_089893514.1

87. Fatty-acid-CoA ligase (hexanoate transport via vectoral Co-A coupling)
   ATP [cytosol] + CoA [cytosol] + H+ [periplasm] + Hexanoate (n-C6:0) [periplasm] → AMP [cytosol] + H+ [cytosol] + Hexanoyl-CoA (n-C6:0CoA) [cytosol] + Diphosphate [cytosol]
   Genes: WP_089893514.1

88. Fatty-acid-CoA thioesterase (hexanoate)
   H2O + Hexanoyl-CoA (n-C6:0CoA) → CoA + H+ + Hexanoate (n-C6:0)  (cytosol)

89. Fatty-acid-CoA ligase (octanoate transport via vectoral Co-A coupling)
   ATP [cytosol] + CoA [cytosol] + H+ [periplasm] + Octanoate (n-C8:0) [periplasm] → AMP [cytosol] + H+ [cytosol] + Octanoyl-CoA (n-C8:0CoA) [cytosol] + Diphosphate [cytosol]
   Genes: WP_089893514.1

90. Glucosamine-1-phosphate N-acetyltransferase, EC 2.3.1.157
   Acetyl-CoA + D-Glucosamine 1-phosphate → N-Acetyl-D-glucosamine 1-phosphate + CoA + H+  (cytosol)
   Genes: WP_089889049.1

91. UDP-N-acetylglucosamine diphosphorylase, EC 2.7.7.23
   N-Acetyl-D-glucosamine 1-phosphate + H+ + UTP → Diphosphate + UDP-N-acetyl-D-glucosamine  (cytosol)
   Genes: WP_089889049.1

92. UDP-N-acetylglucosamine:undecaprenylphosphate N-acetylglucosamine -1-phosphate transferase
   UDP-N-acetyl-D-glucosamine + Undecaprenyl phosphate → UMP + Undecaprenyl diphospho N-acetyl-glucosamine  (cytosol)
   Genes: WP_089889083.1

93. UDP-N-acetylglucosamine 1-carboxyvinyltransferase, EC 2.5.1.7
   Phosphoenolpyruvate + UDP-N-acetyl-D-glucosamine → Phosphate + UDP-N-acetyl-3-O-(1-carboxyvinyl)-D-glucosamine  (cytosol)
   Genes: WP_089884826.1

94. UDP-N-acetylenolpyruvoylglucosamine reductase, EC 1.3.1.98
   H+ + NADPH + UDP-N-acetyl-3-O-(1-carboxyvinyl)-D-glucosamine → NADP+ + UDP-N-acetylmuramate  (cytosol)
   Genes: WP_089894950.1

95. UDP-N-acetylmuramoyl-L-alanine synthetase, EC 6.3.2.8
   L-Alanine + ATP + UDP-N-acetylmuramate → ADP + H+ + Phosphate + UDP-N-acetylmuramoyl-L-alanine  (cytosol)
   Genes: WP_089888353.1 or WP_089893992.1

96. UDP-N-acetylmuramoyl-L-alanyl-D-glutamate synthetase, EC 6.3.2.9
   ATP + D-Glutamate + UDP-N-acetylmuramoyl-L-alanine → ADP + H+ + Phosphate + UDP-N-acetylmuramoyl-L-alanyl-D-glutamate  (cytosol)
   Genes: WP_089888361.1

97. UDP-N-acetylmuramoyl-L-alanyl-D-glutamyl-meso-2,6-diaminopimelate synthetase, EC 6.3.2.13
   Meso-2,6-Diaminoheptanedioate + ATP + UDP-N-acetylmuramoyl-L-alanyl-D-glutamate → ADP + H+ + Phosphate + UDP-N-acetylmuramoyl-L-alanyl-D-gamma-glutamyl-meso-2,6-diaminopimelate  (cytosol)
   Genes: WP_089888366.1

98. Glucose-1-phosphate thymidylyltransferase, EC 2.7.7.24
   DTTP + D-Glucose 1-phosphate + H+ → DTDPglucose + Diphosphate  (cytosol)
   Genes: WP_089889019.1

99. DTDPglucose 4,6-dehydratase, EC 4.2.1.46
   DTDPglucose → DTDP-4-dehydro-6-deoxy-D-glucose + H2O  (cytosol)
   Genes: WP_089889016.1

100. DTDP-4-dehydrorhamnose 3,5-epimerase, EC 5.1.3.13
   DTDP-4-dehydro-6-deoxy-D-glucose → DTDP-4-dehydro-6-deoxy-L-mannose  (cytosol)
   Genes: WP_089889023.1

101. DTDP-4-dehydrorhamnose reductase, EC 1.1.1.133
   DTDP-4-dehydro-6-deoxy-L-mannose + H+ + NADPH → DTDP-L-rhamnose + NADP+  (cytosol)
   Genes: WP_089889026.1

102. UTP-glucose-1-phosphate uridylyltransferase (irreversible), EC 2.7.7.9
   D-Glucose 1-phosphate + H+ + UTP → Diphosphate + UDPglucose  (cytosol)

103. UDPglucose 6-dehydrogenase, EC 1.1.1.22
   H2O + 2 NAD+ + UDPglucose → 3 H+ + 2 NADH + UDP-D-glucuronate  (cytosol)
   Genes: WP_089885217.1

104. Glutamine-fructose-6-phosphate transaminase, EC 2.6.1.16
   D-Fructose 6-phosphate + L-Glutamine → D-Glucosamine 6-phosphate + L-Glutamate  (cytosol)
   Genes: WP_089886698.1

105. Phosphoglucosamine mutase, EC 5.4.2.10
   D-Glucosamine 1-phosphate ⇌ D-Glucosamine 6-phosphate  (cytosol)

106. Glutamate racemase, EC 5.1.1.3
   D-Glutamate ⇌ L-Glutamate  (cytosol)
   Genes: WP_089888583.1

107. Undecaprenyl-diphosphatase
   H2O + Undecaprenyl diphosphate → H+ + Phosphate + Undecaprenyl phosphate  (cytosol)
   Genes: WP_089886749.1

108. Undecaprenyl phosphate 4-amino-4-deoxy L-arabinose synthase
   Undecaprenyl phosphate + Uridine 5''-diphospho-{beta}-4-deoxy-4-amino-L-arabinose → Undecaprenyl phosphate-4-amino-4-deoxy-L-arabinose + UDP  (cytosol)
   Genes: WP_089887753.1 or WP_089891442.1

109. Undecaprenyl-diphosphatase (periplasm)
   H2O + Undecaprenyl diphosphate → H+ + Phosphate + Undecaprenyl phosphate  (extracellular space)
   Genes: WP_089886749.1

110. Undecaprenyl-diphosphatase (periplasm)
   H2O + Undecaprenyl diphosphate → H+ + Phosphate + Undecaprenyl phosphate  (periplasm)
   Genes: WP_089886749.1

111. UDPgalactopyranose mutase, EC 5.4.99.9
   UDPgalactose → UDP-D-galacto-1,4-furanose  (cytosol)

112. GDP-mannose phyrophosphatase, EC 3.6.1.21
   GDP-D-mannose + H2O → GMP + 2 H+ + D-Mannose 1-phosphate  (cytosol)
   Genes: WP_089887955.1

113. Mannose-1-phosphate guanylyltransferase (GDP), EC 2.7.7.22
   GDP + H+ + D-Mannose 1-phosphate → GDP-D-mannose + Phosphate  (cytosol)
   Genes: WP_089888595.1

Genes: WP_089884250.1, WP_089891879.1, WP_089884370.1, WP_089884611.1, WP_089892318.1, WP_089886366.1, WP_089886542.1, WP_089891468.1, WP_089891502.1, WP_089889083.1, WP_089894998.1, WP_089885542.1, WP_089894429.1, WP_089884164.1, WP_089889190.1, WP_089893514.1, WP_089889049.1, WP_089889019.1, WP_089887955.1, WP_089886698.1, WP_089888583.1, WP_089888595.1, WP_089888363.1, WP_089889023.1, WP_089889026.1, WP_089889016.1, WP_089888366.1, WP_089884826.1, WP_089888355.1, WP_089888361.1, WP_089888353.1, WP_089893992.1, WP_089894950.1, WP_089886749.1, WP_089885217.1, WP_089888617.1, WP_089887753.1, WP_089891442.1

Subsystem: Cell Envelope Biosynthesis